MapMan bin: Multi-process regulation > pyrophosphate homeostasis > plastidial pyrophosphatase
Species: Chlamydomonas reinhardtii
Database: MapMan bin assignment (PLAZA 5.0)
Identifier: 27.6.2
Parent bin: Multi-process regulation > pyrophosphate homeostasis

Genes assigned to this bin (1):
- CHLRE_10g424100v5 (uncharacterized protein)
